Organism: Zea mays CML103
Source: MaizeGDB_E2P2_CML103 E2P2 pathway table (computationally predicted pathway/genome database)

Steps:
1. a CDP-diacylglycerol + myo-inositol => a 1-phosphatidyl-1D-myo-inositol + CMP + H+ (EC 2.7.8.11)
   enzyme: CDP-diacylglycerol--inositol 3-phosphatidyltransferase, encoded by Zm00021ab278590, Zm00021ab396140
2. a 1-phosphatidyl-1D-myo-inositol + ATP => a 1-phosphatidyl-1D-myo-inositol 4-phosphate + ADP + H+ (EC 2.7.1.67)
   enzyme: 1-phosphatidylinositol 4-kinase, encoded by Zm00021ab027240, Zm00021ab087620, Zm00021ab099590, Zm00021ab101760, Zm00021ab126030, Zm00021ab129590, Zm00021ab170570, Zm00021ab214980, Zm00021ab219210, Zm00021ab282430, Zm00021ab295970, Zm00021ab303010, Zm00021ab321500, Zm00021ab327200, Zm00021ab338700, Zm00021ab340370, Zm00021ab351530, Zm00021ab377290, Zm00021ab387080, Zm00021ab388890, Zm00021ab436160, Zm00021ab441070
3. a 1-phosphatidyl-1D-myo-inositol 4-phosphate + ATP => a 1-phosphatidyl-1D-myo-inositol 4,5-bisphosphate + ADP + H+ (EC 2.7.1.68)
   enzyme: 1-phosphatidylinositol-4-phosphate 5-kinase, encoded by Zm00021ab011650, Zm00021ab017350, Zm00021ab017360, Zm00021ab023860, Zm00021ab038000, Zm00021ab044680, Zm00021ab054730, Zm00021ab055000, Zm00021ab093380, Zm00021ab100760, Zm00021ab111220, Zm00021ab143140, Zm00021ab178500, Zm00021ab219540, Zm00021ab223790, Zm00021ab232070, Zm00021ab247950, Zm00021ab320280, Zm00021ab326290, Zm00021ab335550, Zm00021ab397040, Zm00021ab400540
4. a 1-phosphatidyl-1D-myo-inositol 5-phosphate + ATP => a 1-phosphatidyl-1D-myo-inositol 4,5-bisphosphate + ADP + H+ (EC 2.7.1.149)
   no enzyme is linked to this step in the database
5. a 1-phosphatidyl-1D-myo-inositol 4,5-bisphosphate + H2O => a 1,2-diacyl-sn-glycerol + D-myo-inositol (1,4,5)-trisphosphate + H+ (EC 3.1.4.11)
   enzyme: phosphoinositide phospholipase C, encoded by Zm00021ab013530, Zm00021ab112370, Zm00021ab231970, Zm00021ab231980, Zm00021ab400390
   follows step 3

Genes (51): Zm00021ab278590, Zm00021ab396140, Zm00021ab027240, Zm00021ab087620, Zm00021ab099590, Zm00021ab101760, Zm00021ab126030, Zm00021ab129590, Zm00021ab170570, Zm00021ab214980, Zm00021ab219210, Zm00021ab282430, Zm00021ab295970, Zm00021ab303010, Zm00021ab321500, Zm00021ab327200, Zm00021ab338700, Zm00021ab340370, Zm00021ab351530, Zm00021ab377290, Zm00021ab387080, Zm00021ab388890, Zm00021ab436160, Zm00021ab441070, Zm00021ab011650, Zm00021ab017350, Zm00021ab017360, Zm00021ab023860, Zm00021ab038000, Zm00021ab044680, Zm00021ab054730, Zm00021ab055000, Zm00021ab093380, Zm00021ab100760, Zm00021ab111220, Zm00021ab143140, Zm00021ab178500, Zm00021ab219540, Zm00021ab223790, Zm00021ab232070, Zm00021ab247950, Zm00021ab320280, Zm00021ab326290, Zm00021ab335550, Zm00021ab397040, Zm00021ab400540, Zm00021ab013530, Zm00021ab112370, Zm00021ab231970, Zm00021ab231980, Zm00021ab400390

The pathway described above is: D-myo-inositol (1,4,5)-trisphosphate biosynthesis

Identifier: PWY-6351
Synonyms: IP3 biosynthesis
Pathway class: Cyclitol Biosynthesis
Linked pathways: D-myo-inositol (1,4,5)-trisphosphate -> D-myo-inositol (1,3,4)-trisphosphate biosynthesis; myo-inositol -> myo-inositol biosynthesis
Evidence in the reference record: computational

Summary (from the reference record of this pathway):
General Background myo-Inositol-containing phospholipids play an important role in the control of cellular functions within eukaryotic cells, being part of the intracellular signal transductions pathways from various regulators, including hormones, neurotransmitters, growth factors, and serum [PMID 164246]. When these regulators interact with their receptors in cell membranes, they induce the hydrolysis of certain phosphoinositides to produce second messenger molecules. A particularly important reaction is the cleavage of 1-phosphatidyl-1D-myo-inositol 4,5-bisphosphate, which produces two important secondary messaengers. One of the cleavage products, D-myo-inositol (1,4,5)-trisphosphate, mobilizes Ca2+ ions from intracellular vesicular stores [PMID 6605482, 6146314] while the other product, 1,2-diacyl-sn-glycerol, activates protein kinase C [PMID 438153, 6232463], resulting in a variety of biochemical and pharmacological responses. The second messengers derived from inositol phospholipids are crucial for initiation of cellular activation, proliferation, differentiation and apoptosis. Variability in the sensitivity of individual receptors to D-myo-inositol (1,4,5)-trisphosphate is a key factor that determines whether transient fluxes of Ca2+ release are destined to remain a localized phenomenon, or instead are recruited to produce calcium waves that sweep across the cell. About This Pathway Phosphatidylinositol is synthesized from CDP-diacylglycerol and myo-inositol by phosphatidylinositol synthase. This compound can be phosphorylated by several kinases. In this pathway, it is converted by phosphatidylinositol 4-kinase enzymes to phosphatidylinositol 4-phosphate, which is phosphorylated again by phosphatidylinositol-4-phosphate 5-kinases to form phosphatidylinositol 4,5-bisphosphate. Even though it has been shown that phosphatidylinositol 4,5-bisphosphate is also synthesized from phosphatidylinositol 5-phosphate [PMID 9367159], it is generally accepted that the majority of the phosphatidylinositol 4,5-bisphosphate in mammalian cells comes from phosphatidylinositol 4-phosphate phosphorylation [PMID 12897244]. The last step in this pathway, which is the most important, is catalyzed by phospholipase C enzymes. These enzymes, acting in response to receptor activation, cleave phosphatidylinositol-4,5-bisphosphate to 1,2-diacylglycerol (DAG) and D-myo-inositol (1,4,5)-trisphosphate (IP3). This signal transduction pathway is common to all eukaryotes, and these enzymes are found from yeast to mammals [PMID 4301226]. However, while yeast only have one or two isoform for each enzyme, mammals have very many isoforms (not all of which are presented here) that are expressed in different tissues and under different circumstances. The presence of so many isoforms enables the transducton of multiple signals without interference in complex networks of signaling cascades that are not yet well understood [PMID 18341203]. For example, humans have at least four isoforms of phosphatidylinositol 4-kinase, four isoforms of phosphatidylinositol-4-phosphate 5-kinase, and eleven isoforms of phospholipase C enzymes that belong to at least six distinct classes [PMID 11395409, 12117804, 17895620].
